A KEGG organism pathway
Organism: Mycobacterium orygis (Prokaryotes > Bacteria > Actinomycetota > Mycobacterium)
The steps and any description are KEGG's general ones. This genome's genes are matched to them by orthology.

Reaction sequence 1:
Step 1: Acetyl-CoA + Oxaloacetate <=> Citrate. Citrate + CoA <=> Acetyl-CoA + H2O + Oxaloacetate (R00351, EC 2.3.3.1, 2.3.3.5). Catalysed by citrate synthase: MO_000949, MO_000955, MO_001214.
Step 2: Citrate <=> Isocitrate. Citrate <=> cis-Aconitate + H2O (R01325, EC 4.2.1.3). Catalysed by aconitate hydratase: acn (MO_001584). Then: Isocitrate <=> cis-Aconitate + H2O (R01900, EC 4.2.1.3). Catalysed by aconitate hydratase: acn. Alternatively: Citrate <=> Isocitrate (R01324, EC 4.2.1.3). Catalysed by aconitate hydratase: acn.
Step 3: Isocitrate => 2-Oxoglutarate. Isocitrate + NADP+ <=> Oxalosuccinate + NADPH + H+ (R01899, EC 1.1.1.42). Catalysed by isocitrate dehydrogenase: MO_000073, MO_003489. Then: Oxalosuccinate <=> 2-Oxoglutarate + CO2 (R00268, EC 1.1.1.42). Catalysed by isocitrate dehydrogenase: MO_000073, MO_003489. Alternatively: Isocitrate + NADP+ <=> 2-Oxoglutarate + CO2 + NADPH + H+ (R00267, EC 1.1.1.42). Catalysed by isocitrate dehydrogenase: MO_000073, MO_003489.
Step 4: 2-Oxoglutarate + Enzyme N6-(lipoyl)lysine => [Dihydrolipoyllysine-residue succinyltransferase] S-succinyldihydrolipoyllysine. 2-Oxoglutarate + Thiamin diphosphate <=> 3-Carboxy-1-hydroxypropyl-ThPP + CO2 (R00621, EC 1.2.4.2). Catalysed by multifunctional 2-oxoglutarate metabolism enzyme: MO_001339. Then: 3-Carboxy-1-hydroxypropyl-ThPP + Enzyme N6-(lipoyl)lysine <=> [Dihydrolipoyllysine-residue succinyltransferase] S-succinyldihydrolipoyllysine + Thiamin diphosphate (R03316, EC 1.2.4.2). Catalysed by multifunctional 2-oxoglutarate metabolism enzyme: MO_001339. Alternatively: 2-Oxoglutarate + Enzyme N6-(lipoyl)lysine <=> [Dihydrolipoyllysine-residue succinyltransferase] S-succinyldihydrolipoyllysine + CO2 (R01700, EC 1.2.4.2). Catalysed by multifunctional 2-oxoglutarate metabolism enzyme: MO_001339.
Step 5: [Dihydrolipoyllysine-residue succinyltransferase] S-succinyldihydrolipoyllysine <=> Succinyl-CoA + Enzyme N6-(dihydrolipoyl)lysine. Succinyl-CoA + Enzyme N6-(dihydrolipoyl)lysine <=> CoA + [Dihydrolipoyllysine-residue succinyltransferase] S-succinyldihydrolipoyllysine (R02570, EC 2.3.1.61). Catalysed by multifunctional 2-oxoglutarate metabolism enzyme: MO_001339.
Step 6: Enzyme N6-(dihydrolipoyl)lysine <=> Enzyme N6-(lipoyl)lysine. Enzyme N6-(dihydrolipoyl)lysine + NAD+ <=> Enzyme N6-(lipoyl)lysine + NADH + H+ (R07618, EC 1.8.1.4). Catalysed by dihydrolipoyl dehydrogenase: lpdA (MO_000489).
Alternative to steps 4-5: 2-Oxoglutarate <=> Succinyl-CoA. 2 Reduced ferredoxin + Succinyl-CoA + CO2 + 2 H+ <=> 2 Oxidized ferredoxin + 2-Oxoglutarate + CoA (R01197, EC 1.2.7.11, 1.2.7.3). Catalysed by 2-oxoglutarate/2-oxoacid ferredoxin oxidoreductase subunit alpha: MO_002576; 2-oxoglutarate/2-oxoacid ferredoxin oxidoreductase subunit beta: MO_002575.
Step 7: Succinyl-CoA <=> Succinate. ATP + Succinate + CoA <=> ADP + Orthophosphate + Succinyl-CoA (R00405, EC 6.2.1.5). Catalysed by succinyl-CoA synthetase alpha subunit: sucD (MO_001016); succinyl-CoA synthetase beta subunit: sucC (MO_001015).
Step 8: Succinate <=> Fumarate. Quinone + Succinate <=> Hydroquinone + Fumarate (R02164, EC 1.3.5.1). Catalysed by succinate dehydrogenase flavoprotein subunit: MO_000263, sdhA (MO_003466); succinate dehydrogenase iron-sulfur subunit: MO_000262, MO_003467; succinate dehydrogenase cytochrome b subunit: sdhC (MO_003464); succinate dehydrogenase membrane anchor subunit: MO_003465; succinate dehydrogenase flavoprotein subunit: frdA (MO_001665); succinate dehydrogenase iron-sulfur subunit: sdhB (MO_001666); succinate dehydrogenase subunit C: MO_001667; succinate dehydrogenase subunit D: frdD (MO_001668).
Step 9: Fumarate <=> (S)-Malate. (S)-Malate <=> Fumarate + H2O (R01082, EC 4.2.1.2). Catalysed by fumarate hydratase, class II: MO_001181.
Step 10: (S)-Malate => Oxaloacetate. (S)-Malate + NAD+ <=> Oxaloacetate + NADH + H+ (R00342, EC 1.1.1.37). Catalysed by malate dehydrogenase: MO_001331. Alternatively: (S)-Malate + Quinone <=> Oxaloacetate + Hydroquinone (R00361, EC 1.1.5.4). Catalysed by malate dehydrogenase (quinone): mqo (MO_002980).

Reaction sequence 2:
Step 1: Pyruvate + Thiamin diphosphate => 2-(alpha-Hydroxyethyl)thiamine diphosphate. Pyruvate + Thiamin diphosphate <=> 2-(alpha-Hydroxyethyl)thiamine diphosphate + CO2 (R00014, EC 1.2.4.1). Catalysed by pyruvate dehydrogenase E1 component: aceE (MO_002350).
Step 2: 2-(alpha-Hydroxyethyl)thiamine diphosphate + Enzyme N6-(lipoyl)lysine <=> [Dihydrolipoyllysine-residue acetyltransferase] S-acetyldihydrolipoyllysine + Thiamin diphosphate (R03270, EC 1.2.4.1). Catalysed by pyruvate dehydrogenase E1 component: aceE.
Step 3: [Dihydrolipoyllysine-residue acetyltransferase] S-acetyldihydrolipoyllysine <=> Acetyl-CoA + Enzyme N6-(dihydrolipoyl)lysine. Acetyl-CoA + Enzyme N6-(dihydrolipoyl)lysine <=> CoA + [Dihydrolipoyllysine-residue acetyltransferase] S-acetyldihydrolipoyllysine (R02569, EC 2.3.1.12). Catalysed by pyruvate dehydrogenase E2 component (dihydrolipoyllysine-residue acetyltransferase): sucB (MO_002318).
Alternative to steps 1-3: Pyruvate => Acetyl-CoA. Pyruvate + CoA + NAD+ <=> Acetyl-CoA + CO2 + NADH + H+ (R00209, EC 1.2.1.104). Catalysed by pyruvate dehydrogenase E1 component: aceE; dihydrolipoyl dehydrogenase: lpdA; pyruvate dehydrogenase E2 component (dihydrolipoyllysine-residue acetyltransferase): sucB. Alternatively: 2 Reduced ferredoxin + Acetyl-CoA + CO2 + 2 H+ <=> 2 Oxidized ferredoxin + Pyruvate + CoA (R01196, EC 1.2.7.11). Catalysed by 2-oxoglutarate/2-oxoacid ferredoxin oxidoreductase subunit alpha: MO_002576; 2-oxoglutarate/2-oxoacid ferredoxin oxidoreductase subunit beta: MO_002575.
Step 4: Enzyme N6-(dihydrolipoyl)lysine <=> Enzyme N6-(lipoyl)lysine. Reaction R07618 (lpdA), as in step 6 of reaction sequence 1.

Further reactions:
Oxaloacetate => Phosphoenolpyruvate. GTP + Oxaloacetate <=> GDP + Phosphoenolpyruvate + CO2 (R00431, EC 4.1.1.32). Catalysed by phosphoenolpyruvate carboxykinase (GTP): MO_000225.
Oxaloacetate => Phosphoenolpyruvate. ITP + Oxaloacetate <=> IDP + Phosphoenolpyruvate + CO2 (R00726, EC 4.1.1.32). Catalysed by phosphoenolpyruvate carboxykinase (GTP): MO_000225.
Pyruvate => Oxaloacetate. ATP + Pyruvate + HCO3- <=> ADP + Orthophosphate + Oxaloacetate (R00344, EC 6.4.1.1). Catalysed by pyruvate carboxylase: MO_003102.

Compounds on the reference map, across all species:
Pyruvate; Acetyl-CoA; 2-Oxoglutarate; Oxaloacetate; Succinate; Thiamin diphosphate; Phosphoenolpyruvate; Succinyl-CoA; Fumarate; (S)-Malate; Citrate; Isocitrate; cis-Aconitate; 2-(alpha-Hydroxyethyl)thiamine diphosphate; Oxalosuccinate; 3-Carboxy-1-hydroxypropyl-ThPP; Enzyme N6-(lipoyl)lysine; Enzyme N6-(dihydrolipoyl)lysine; [Dihydrolipoyllysine-residue succinyltransferase] S-succinyldihydrolipoyllysine; [Dihydrolipoyllysine-residue acetyltransferase] S-acetyldihydrolipoyllysine

This pathway is Citrate cycle (TCA cycle) - Mycobacterium orygis.
KEGG pathway mory00020
Class: Metabolism > Carbohydrate metabolism

The citrate cycle (TCA cycle, Krebs cycle) is an important aerobic pathway for the final steps of the oxidation of carbohydrates and fatty acids. The cycle starts with acetyl-CoA, the activated form of acetate, derived from glycolysis and pyruvate oxidation for carbohydrates and from beta oxidation of fatty acids. The two-carbon acetyl group in acetyl-CoA is transferred to the four-carbon compound of oxaloacetate to form the six-carbon compound of citrate. In a series of reactions two carbons in citrate are oxidized to CO2 and the reaction pathway supplies NADH for use in the oxidative phosphorylation and other metabolic processes. The pathway also supplies important precursor metabolites including 2-oxoglutarate. At the end of the cycle the remaining four-carbon part is transformed back to oxaloacetate. According to the genome sequence data, many organisms seem to lack genes for the full cycle, but contain genes for specific segments.

Modules complete in this genome:
Citrate cycle, first carbon oxidation, oxaloacetate => 2-oxoglutarate (M00010)
Citrate cycle, second carbon oxidation, 2-oxoglutarate => oxaloacetate (M00011)
Gluconeogenesis, oxaloacetate => fructose-6P (M00003)
Citrate cycle (TCA cycle, Krebs cycle) (M00009)
Pyruvate oxidation, pyruvate => acetyl-CoA (M00307)
Methylcitrate cycle (M00982)

Related pathways:
Glycolysis / Gluconeogenesis; Ascorbate and aldarate metabolism; Fatty acid biosynthesis; Fatty acid degradation; Oxidative phosphorylation; Arginine biosynthesis; Alanine, aspartate and glutamate metabolism; Valine, leucine and isoleucine degradation; Tyrosine metabolism; D-Amino acid metabolism; Glyoxylate and dicarboxylate metabolism
